# Biosynthesis of various plant secondary metabolites - Sinimarinibacterium sp. NLF-5-8
KEGG pathway sini00999
Organism: Sinimarinibacterium sp. NLF-5-8 (Prokaryotes > Bacteria > other Gammaproteobacteria > Sinimarinibacterium)
Derived from the reference map by orthology, which does not show that the pathway is active here.
Class: Metabolism > Biosynthesis of other secondary metabolites

Reactions
  L-Methionine => S-Adenosyl-L-methionine. Orthophosphate + Diphosphate + S-Adenosyl-L-methionine <=> ATP + L-Methionine + H2O (R00177, EC 2.5.1.6). Catalysed by S-adenosylmethionine synthetase: GT972_10085.
  cis-beta-D-Glucosyl-2-hydroxycinnamate => cis-2-Hydroxycinnamate. cis-beta-D-Glucosyl-2-hydroxycinnamate + H2O <=> cis-2-Hydroxycinnamate + D-Glucose (R04998, EC 3.2.1.21). Catalysed by beta-glucosidase: GT972_09835, GT972_14615.
  3-Dehydroshikimate => 3,5-Dehydroshikimate. 3-Dehydroshikimate + NADP+ <=> 3,5-Dehydroshikimate + NADPH + H+ (R12885, EC 1.1.1.25). Catalysed by shikimate dehydrogenase: aroE (GT972_10285).
